phytate degradation I

Organism: Tarenaya hassleriana
Source: SpiderflowerCyc enzyme list, placed on PMN pathways by enzyme name (computationally predicted pathway/genome database)

Reactions in order:
1. phytate + H2O => D-myo-inositol (1,2,3,5,6) pentakisphosphate + phosphate (EC 3.1.3.26; RXN-7241)
   no enzyme is linked to this step in the database
2. D-myo-inositol (1,2,3,5,6) pentakisphosphate + H2O => D-myo-inositol (1,2,3,6) tetrakisphosphate + phosphate (RXN-7247)
   no enzyme is linked to this step in the database
3. D-myo-inositol (1,2,3,6) tetrakisphosphate + H2O => D-myo-inositol (1,2,3) trisphosphate + phosphate (RXN-7248)
   no enzyme is linked to this step in the database
4. D-myo-inositol (1,2,3) trisphosphate + H2O => D-myo-inositol (1,2) bisphosphate + phosphate (EC 3.1.3.62; RXN-7250)
   no enzyme is linked to this step in the database
5. D-myo-inositol (1,2,3,6) tetrakisphosphate + H2O => D-myo-inositol (1,2,6) trisphosphate + phosphate (RXN-7249)
   no enzyme is linked to this step in the database
   follows step 2
6. phytate + H2O => D-myo-inositol (1,2,4,5,6)-pentakisphosphate + phosphate (EC 3.1.3.8; RXN0-1001)
   enzyme: 3-phytase, encoded by LOC104824338, LOC104810121
7. D-myo-inositol (1,2,4,5,6)-pentakisphosphate + H2O => D-myo-inositol (1,2,5,6) tetrakisphosphate + phosphate (RXN-7243)
   no enzyme is linked to this step in the database
8. D-myo-inositol (1,2,3,5,6) pentakisphosphate + H2O => D-myo-inositol (1,2,5,6) tetrakisphosphate + phosphate (RXN-7242)
   no enzyme is linked to this step in the database
   follows step 1
9. D-myo-inositol (1,2,5,6) tetrakisphosphate + H2O => D-myo-inositol (1,2,6) trisphosphate + phosphate (RXN-7244)
   no enzyme is linked to this step in the database
   follows step 7
10. D-myo-inositol (1,2,6) trisphosphate + H2O => D-myo-inositol (1,2) bisphosphate + phosphate (RXN-7245)
   no enzyme is linked to this step in the database
   follows step 5
11. D-myo-inositol (1,2) bisphosphate + H2O => 1D-myo-inositol 1-monophosphate + phosphate (EC 3.1.3; RXN-7251)
   no enzyme is linked to this step in the database
   follows step 4
12. H2O + 1D-myo-inositol 1-monophosphate => myo-inositol + phosphate (EC 3.1.3.25; RXN0-5408)
   no enzyme is linked to this step in the database
13. D-myo-inositol (1,2) bisphosphate + H2O => 1D-myo-inositol 2-monophosphate + phosphate (EC 3.1.3.62; RXN-7246)
   no enzyme is linked to this step in the database
   follows step 4, 10
14. 1D-myo-inositol 2-monophosphate + H2O => myo-inositol + phosphate (EC 3.1.3.25; RXN-7253)
   no enzyme is linked to this step in the database

Genes (2): LOC104824338, LOC104810121

Identifier: PWY-4702
Pathway class: Phytate Degradation
Evidence in the reference record: experimental
References: PMID 10879469, 12405789

Summary (from the reference record of this pathway):
General Information: Phytate (phytic acid) is the most abundant myo-inositol phosphate (hexakisphosphate) in plant cells. Phytate serves as a storage form of myo-inositol, phosphate and mineral nutrients for utilization during seed germination and seedling growth. It is deposited within single-membrane storage organelles referred to as protein bodies and is usually present as mixed complexes with minerals (K+, Mg2+, Ca2+, Fe2+, Zn2+) known as phytin [PMID 11590064, 8744268]. Up to 80% of the total seed phosphorus is stored in phytin [PMID 15700415]. Although phytate is found in large quantities in seeds, it is also present in other plant tissues and organs such as pollen, roots, tuber and turions (for review see [PMID 14568069]). The potential of phytate to form very stable complexes with mineral and proteins confers upon this molecule its notorious antinutritional properties. Humans and monogastric animals lack the hydrolytic phytases in their digestive tract. Therefore, the high concentrations of phytate in food grains and its ability to chelate mineral cations compromise mineral absorption. Undigested phytate in animal waste also contributes to eutrophication and environmental phosphorus pollution [PMID 11590064, 11906835]. The degradation of phytate is achieved by a group of enzymes called phytases which have been mostly studied in microorganisms and plants. Phytases belong to a special class of phosphomonoesterases and are capable of initiating the stepwise release of phosphate from phytate. Phytases are used to reduce the level of phosphate pollution in areas of intensive animal production. Addition of adequate amounts of microbial phytases in animal feed improves the utilization of phosphate from phytate, allowing for a reduction in inorganic phosphate supplementation in the diets for simple-stomached animals. As a result, the fecal phosphate excretion of these animals may be reduced by up to 50%. Finally, phytases can improve the nutritional value of plant-based foods (especially grains) by increasing the availability of the minerals chelated in phytin. This Pathway in Plants: The degradation of phytate into myo-inositol phosphate intermediates and, finally, myo-inositol, is performed by phytases which catalyze the removal of all the phosphate residues of the phytate molecule in a sequential order. Each myo-inositol intermediate is released from the enzyme and may become a substrate for further hydrolysis [PMID 12405789]. To date two main types of phytases have been described: 3-phytases (myo-inositol hexakisphosphate 3-phosphorylase, EC 3.1.3.8) and 4-phytases (myo-inositol hexakisphosphate 6-phosphorylase, EC 3.1.3.26), which lead to the production of Ins(1,2,4,5,6)P5 and Ins(1,2,3,5,6)P5, respectively, from phytate. The main phytate degradation route elucidated in legumes, cereals, Saccharomyces cerevisiae and Pseudomonas, then, goes from the conversion of either of these two compounds to Ins(1,2,5,6)P4, Ins(1,2,6)P3 and Ins(1,2)P2 [PMID 12405789]. A minor route proceeds through the dephosphorylation of Ins(1,2,3,5,6)P5 to Ins(1,2,3,6)P4. This minor branch results from lesser activities from the same enzymes involved in the catalysis of the reaction of the main branch, rather than that of the activity of a different set of enzymes [PMID 12405789, 10879469]. Note on Inositol Phosphates: Inositol phosphates containing the (1,2,3)-trisphosphate cluster are iron-binding antioxidants [PMID 9034232], and Ins(1,2,3,6)P4 has a structure that is moderately effective in opening calcium channels [PMID 9160166, 8141257]. In addition, Ins(1,2,6)P3 has anti-inflammatory and antisecretory properties.
